A KEGG organism pathway
Organism: Paenibacillus tundrae (Prokaryotes > Bacteria > Bacilli > Paenibacillus)
Derived from the reference map by orthology, which does not show that the pathway is active here.
Only part of this genome's gene assignments is listed here.

Reaction sequence 1 (genes listed for only part of it):
(1) Tetrahydrofolate <=> 5,10-Methylenetetrahydrofolate. 5,10-Methylenetetrahydrofolate + Glycine + H2O <=> Tetrahydrofolate + L-Serine (R00945, EC 2.1.2.1). Catalysed by glycine hydroxymethyltransferase: glyA (V6W81_26430).
(2) 5,10-Methylenetetrahydrofolate <=> 5,10-Methenyltetrahydrofolate. 5,10-Methylenetetrahydrofolate + NADP+ <=> 5,10-Methenyltetrahydrofolate + NADPH (R01220, EC 1.5.1.5). Catalysed by methylenetetrahydrofolate dehydrogenase (NADP+) / methenyltetrahydrofolate cyclohydrolase: folD (V6W81_19055).
(3) 5,10-Methenyltetrahydrofolate <=> 10-Formyltetrahydrofolate. 5,10-Methenyltetrahydrofolate + H2O <=> 10-Formyltetrahydrofolate + H+ (R01655, EC 3.5.4.9). Catalysed by methylenetetrahydrofolate dehydrogenase (NADP+) / methenyltetrahydrofolate cyclohydrolase: folD.
(4) 10-Formyltetrahydrofolate <=> Tetrahydrofolate. Reaction R00943.

Further reactions:
  L-Methionine => S-Adenosyl-L-methionine. Orthophosphate + Diphosphate + S-Adenosyl-L-methionine <=> ATP + L-Methionine + H2O (R00177, EC 2.5.1.6). Catalysed by S-adenosylmethionine synthetase: metK (V6W81_26245).
  5-Methyltetrahydrofolate <=> Tetrahydrofolate. 5-Methyltetrahydrofolate + L-Homocysteine <=> Tetrahydrofolate + L-Methionine (R00946, EC 2.1.1.13). Catalysed by 5-methyltetrahydrofolate--homocysteine methyltransferase: metH (V6W81_17430).
  Tetrahydrofolate <=> 5,10-Methylenetetrahydrofolate. [Protein]-S8-aminomethyldihydrolipoyllysine + Tetrahydrofolate <=> Dihydrolipoylprotein + 5,10-Methylenetetrahydrofolate + Ammonia (R04125, EC 2.1.2.10). Catalysed by glycine cleavage system T protein (aminomethyltransferase): gcvT (V6W81_22300).
  5,10-Methenyltetrahydrofolate => Folinic acid. Folinic acid <=> 5,10-Methenyltetrahydrofolate + H2O (R02300, EC 2.1.2.10). Catalysed by glycine cleavage system T protein (aminomethyltransferase): gcvT.
  5,10-Methenyltetrahydrofolate => Tetrahydrofolate. 5'-Phosphoribosylglycinamide + 5,10-Methenyltetrahydrofolate + H2O <=> 5'-Phosphoribosyl-N-formylglycinamide + Tetrahydrofolate (R04326, EC 2.1.2.2). Catalysed by phosphoribosylglycinamide formyltransferase 1: purN (V6W81_03745).
  10-Formyltetrahydrofolate => Tetrahydrofolate. 10-Formyltetrahydrofolate + H2O <=> Formate + Tetrahydrofolate (R00944, EC 3.5.1.10). Catalysed by formyltetrahydrofolate deformylase: purU (V6W81_06760).
  10-Formyltetrahydrofolate <=> Tetrahydrofolate. 10-Formyltetrahydrofolate + 5'-Phosphoribosylglycinamide <=> Tetrahydrofolate + 5'-Phosphoribosyl-N-formylglycinamide (R04325, EC 2.1.2.2). Catalysed by phosphoribosylglycinamide formyltransferase 1: purN.
  10-Formyltetrahydrofolate <=> Tetrahydrofolate. 10-Formyltetrahydrofolate + 1-(5'-Phosphoribosyl)-5-amino-4-imidazolecarboxamide <=> Tetrahydrofolate + 1-(5'-Phosphoribosyl)-5-formamido-4-imidazolecarboxamide (R04560, EC 2.1.2.3). Catalysed by phosphoribosylaminoimidazolecarboxamide formyltransferase / IMP cyclohydrolase: purH (V6W81_03750).

Other genes on the map:
  gcvPA (V6W81_22305): glycine cleavage system P protein (glycine dehydrogenase) subunit 1 [K00282; EC 1.4.4.2]
  lpdA (V6W81_15200): dihydrolipoyl dehydrogenase [K00382; EC 1.8.1.4]
  lpdA (V6W81_17260): dihydrolipoyl dehydrogenase [K00382; EC 1.8.1.4]
  lpdA (V6W81_18950): dihydrolipoyl dehydrogenase [K00382; EC 1.8.1.4]
  gcvH (V6W81_22295): glycine cleavage system H protein [K02437]

The pathway described above: One carbon pool by folate - Paenibacillus tundrae
KEGG pathway ptun00670
Class: Metabolism > Metabolism of cofactors and vitamins
